Protein glycosylation in Glutamicibacter creatinolyticus

Class: Protein modification. Proteins placed by automatic annotation (unreviewed entries).

Other members. Genes: GcLGCM259_0625 (A0A5B7WR38)
